1-deoxy-D-xylulose 5-phosphate biosynthesis in Sinorhizobium sojae CCBAU 05684

Class: Metabolic intermediate biosynthesis. Proteins placed by automatic annotation (unreviewed entries).

Sub-pathway: 1-deoxy-D-xylulose 5-phosphate from D-glyceraldehyde 3-phosphate and pyruvate
Step 1 of 1: 1-deoxy-D-xylulose-5-phosphate synthase (EC 2.2.1.7). Genes: dxs (SJ05684_c04820, A0A249P7Q4)
  D-glyceraldehyde 3-phosphate + pyruvate + H(+) = 1-deoxy-D-xylulose 5-phosphate + CO2 [RHEA:12605]
